Chlorocyclohexane and chlorobenzene degradation - Planococcus maritimus
KEGG pathway pmat00361
Organism: Planococcus maritimus (Prokaryotes > Bacteria > Bacilli > Planococcus)
Derived from the reference map by orthology, which does not show that the pathway is active here.
Only part of this genome's gene assignments is listed here.
Class: Metabolism > Xenobiotics biodegradation and metabolism

Reactions
Chloroacetic acid => Glycolate. Chloroacetic acid + H2O <=> Glycolate + Hydrochloric acid (R05287, EC 3.8.1.2). Catalysed by 2-haloacid dehalogenase: BBI11_13215.
4-Chlorocatechol => 5-Chloro-2-hydroxymuconic semialdehyde. 4-Chlorocatechol + Oxygen <=> 5-Chloro-2-hydroxymuconic semialdehyde (R05406, EC 1.13.11.2). Catalysed by catechol 2,3-dioxygenase: BBI11_02905.
